# Virion - Lassa virus and SFTS virus - Aquila chrysaetos chrysaetos (golden eagle)
KEGG pathway achc03273
Organism: Aquila chrysaetos chrysaetos (golden eagle) (Eukaryotes > Animals > Birds > Accipitriformes)
Derived from the reference map by orthology, which does not show that the pathway is active here.
Class: Genetic Information Processing > Information processing in viruses

[Genes]
* LAMP2 (115333667): lysosome-associated membrane glycoprotein 2 [K06528]
* LAMP1 (115334497): lysosome-associated membrane glycoprotein 1 [K06528]
* DAG1 (115333233): LOW QUALITY PROTEIN: dystroglycan [K06265]
* NRP2 (115342887): neuropilin-2 isoform X1 [K06819]
* TFRC (115347118): transferrin receptor protein 1 isoform X1 [K06503]
* MYH11 (115335597): myosin-11 isoform X1 [K10352]
* MYH10 (115340939): myosin-10 isoform X1 [K10352]
* MYH9 (115352386): myosin-9 [K10352]
* 115348172: hepatic lectin-like isoform X1 [K06563]
* PCDH11X (115333702): protocadherin-11 X-linked isoform X1 [K16498]
* PCDH1 (115334085): protocadherin-1 isoform X1 [K16498]
* PCDH7 (115336111): LOW QUALITY PROTEIN: protocadherin-7 [K16498]
* PCDH9 (115350593): protocadherin-9 isoform X1 [K16498]
* PCDH20 (115350756): protocadherin-20 [K16498]
* 115337914: killer cell lectin-like receptor subfamily F member 1
